Organism: Methanobrevibacter smithii ATCC 35061. Proteins placed by automatic annotation (unreviewed entries).

Other members. Genes: Msm_0082 (A5UJA9), Msm_0795 (A5ULC2), Msm_0796 (A5ULC3), Msm_1336 (A5UMW3)

Pathway: coenzyme M-coenzyme B heterodisulfide reduction (cofactor metabolism) in Methanobrevibacter smithii ATCC 35061.
